Organism: Photobacterium chitinilyticum. Proteins placed by automatic annotation (unreviewed entries).

Sub-pathway: acetoacetate and fumarate from L-phenylalanine
Step 1 of 6: phenylalanine 4-monooxygenase (EC 1.14.16.1). Genes: EDI28_16140 (A0A444JND2)
  (6R)-L-erythro-5,6,7,8-tetrahydrobiopterin + L-phenylalanine + O2 = (4aS,6R)-4a-hydroxy-L-erythro-5,6,7,8-tetrahydrobiopterin + L-tyrosine [RHEA:20273]

Pathway: L-phenylalanine degradation (amino-acid degradation) in Photobacterium chitinilyticum.
